methyl indole-3-acetate interconversion

Organism: Zea mays M162W
Source: MaizeGDB_E2P2_M162W E2P2 pathway table (computationally predicted pathway/genome database)

Steps:
1. S-adenosyl-L-methionine + (indol-3-yl)acetate => methyl (indol-3-yl)acetate + S-adenosyl-L-homocysteine (EC 2.1.1.278; RXN-9825)
   no enzyme is linked to this step in the database
   follows step 2
2. methyl (indol-3-yl)acetate + H2O => (indol-3-yl)acetate + methanol (EC 3.1.1.1; RXN0A-10711)
   enzyme: carboxylesterase, encoded by Zm00033ab011680, Zm00033ab040270, Zm00033ab040310, Zm00033ab042200, Zm00033ab070000, Zm00033ab081280, Zm00033ab095950, Zm00033ab097400, Zm00033ab098970, Zm00033ab104260, Zm00033ab106340, Zm00033ab106370, Zm00033ab117840, Zm00033ab117850, Zm00033ab120610, Zm00033ab123290, Zm00033ab123310, Zm00033ab125580, Zm00033ab125870, Zm00033ab125880, Zm00033ab126020, Zm00033ab130290, Zm00033ab130350, Zm00033ab138590, Zm00033ab139430, Zm00033ab152460, Zm00033ab155580, Zm00033ab173810, Zm00033ab173820, Zm00033ab190260, Zm00033ab190400, Zm00033ab207600, Zm00033ab208070, Zm00033ab214510, Zm00033ab216600, Zm00033ab225700, Zm00033ab238270, Zm00033ab242150, Zm00033ab251790, Zm00033ab252480, Zm00033ab258800, Zm00033ab288080, Zm00033ab288090, Zm00033ab288110, Zm00033ab292580, Zm00033ab294990, Zm00033ab302150, Zm00033ab305280, Zm00033ab305400, Zm00033ab305640, Zm00033ab309860, Zm00033ab312020, Zm00033ab318140, Zm00033ab318150, Zm00033ab318160, Zm00033ab318180, Zm00033ab318210, Zm00033ab326870, Zm00033ab328180, Zm00033ab334160, Zm00033ab334390, Zm00033ab334430, Zm00033ab334440, Zm00033ab334480, Zm00033ab334500, Zm00033ab334510, Zm00033ab334520, Zm00033ab346960, Zm00033ab348940, Zm00033ab348960, Zm00033ab348980, Zm00033ab349000, Zm00033ab349010, Zm00033ab349420, Zm00033ab356230, Zm00033ab356240, Zm00033ab356250, Zm00033ab358580, Zm00033ab358590, Zm00033ab358600, Zm00033ab358670, Zm00033ab362670, Zm00033ab370400, Zm00033ab370670, Zm00033ab371710, Zm00033ab371720, Zm00033ab372780, Zm00033ab386870, Zm00033ab394500, Zm00033ab394510, Zm00033ab398410, Zm00033ab398430, Zm00033ab405440, Zm00033ab421220, Zm00033ab443250, Zm00033ab448680

Genes (96): Zm00033ab011680, Zm00033ab040270, Zm00033ab040310, Zm00033ab042200, Zm00033ab070000, Zm00033ab081280, Zm00033ab095950, Zm00033ab097400, Zm00033ab098970, Zm00033ab104260, Zm00033ab106340, Zm00033ab106370, Zm00033ab117840, Zm00033ab117850, Zm00033ab120610, Zm00033ab123290, Zm00033ab123310, Zm00033ab125580, Zm00033ab125870, Zm00033ab125880, Zm00033ab126020, Zm00033ab130290, Zm00033ab130350, Zm00033ab138590, Zm00033ab139430, Zm00033ab152460, Zm00033ab155580, Zm00033ab173810, Zm00033ab173820, Zm00033ab190260, Zm00033ab190400, Zm00033ab207600, Zm00033ab208070, Zm00033ab214510, Zm00033ab216600, Zm00033ab225700, Zm00033ab238270, Zm00033ab242150, Zm00033ab251790, Zm00033ab252480, Zm00033ab258800, Zm00033ab288080, Zm00033ab288090, Zm00033ab288110, Zm00033ab292580, Zm00033ab294990, Zm00033ab302150, Zm00033ab305280, Zm00033ab305400, Zm00033ab305640, Zm00033ab309860, Zm00033ab312020, Zm00033ab318140, Zm00033ab318150, Zm00033ab318160, Zm00033ab318180, Zm00033ab318210, Zm00033ab326870, Zm00033ab328180, Zm00033ab334160, Zm00033ab334390, Zm00033ab334430, Zm00033ab334440, Zm00033ab334480, Zm00033ab334500, Zm00033ab334510, Zm00033ab334520, Zm00033ab346960, Zm00033ab348940, Zm00033ab348960, Zm00033ab348980, Zm00033ab349000, Zm00033ab349010, Zm00033ab349420, Zm00033ab356230, Zm00033ab356240, Zm00033ab356250, Zm00033ab358580, Zm00033ab358590, Zm00033ab358600, Zm00033ab358670, Zm00033ab362670, Zm00033ab370400, Zm00033ab370670, Zm00033ab371710, Zm00033ab371720, Zm00033ab372780, Zm00033ab386870, Zm00033ab394500, Zm00033ab394510, Zm00033ab398410, Zm00033ab398430, Zm00033ab405440, Zm00033ab421220, Zm00033ab443250, Zm00033ab448680

Identifier: PWY0A-6303
Synonyms: MeIAA interconversion; Methyl IAA biosynthesis; MeIAA biosynthesis
Pathway class: Auxin Biosynthesis
Linked pathways: (indol-3-yl)acetate -> indole-3-acetate biosynthesis II
Evidence in the reference record: experimental
References: PMID 16169896, 18467465, 19369216

Summary (from the reference record of this pathway):
Indole-3-acetic acid (IAA) is an abundant form of the potent phytohormone auxin. It affects many aspects of plant growth and development and also participates in responses to biotic and abiotic stimuli [PMID 15749753, 18541211]. IAA can be conjugated to a number of small molecules, including sugars and amino acids and it can be modified with additional functional groups, including a methyl group. All of these additions, including methylation, can affect the biological activity and biochemical properties of this important hormone [PMID 15749753]. The biological relevance of methyl IAA (MeIAA) is still under investigation. The addition of a methyl group to IAA converts it from an acid to a nonpolar compound and should enable it to cross membranes more easily. [PMID 18467465]. Some experiments suggest that MeIAA is an inactive form of IAA [PMID 18467465]. On the other hand, several studies have shown that the exogenous application of MeIAA can cause auxin-like phenotypic changes in plants, and, in some cases, the phenotypes are even stronger than when IAA is applied directly [PMID 16169896, 17926040]. Therefore, if MeIAA is inactive, this suggests that plants must have adequate levels of MeIAA methylesterase activity to convert exogenously applied MeIAA to IAA. Endogenous MeIAA, like methyl salicylate [PMID 17916738], may be a transport form of the hormone that is moved from its site of production to a site of auxin activity and then transformed into active IAA by methylesterases [PMID 18467465]. MeIAA is difficult to detect in plants [PMID 16169896, 18467465], and this compound only accumulates at very low levels in Arabidopsis [PMID 18367217] however it has been observed in a number of plant species (catalogued in KNApSAcK). In addition, the phenotypic effects caused by changes the levels of IAMT or MES activity in plants argue that this pathway is important for normal plant growth and development [PMID 16169896, 18467465]. Additional work will be needed to clarify the biological role of MeIAA and to identify the taxonomic distribution of this pathway that can reversibly methylate an important regulator of plant growth, development, and environmental response. Please note: Neither MeIAA nor MeIAA methylesterase activity have been experimentally verified in Populus trichocarpa or Picea glauca even though both have active IAA methyltransferases [PMID 17499822, 19369216]. However, it seems likely that the back reaction occurs. Notably, Populus trichocarpa and other Picea species do have predicted proteins with high similarity to the MeIAA methylesterase from Arabidopsis.
